Path2Models BMID000000142228: Butanoate metabolism
Organism: Gordonia sp. KTR9
22 reactions and 63 genes.
The model assigns no subsystems; reactions are grouped by the KEGG pathway of their KEGG reaction, so a group may be only a fragment of its pathway. Arrows are two-way because the pipeline did not curate directions.

reaction | equation | compartment | EC | gene rule | PMID
(S)-3-Hydroxybutanoyl-CoA hydro-lyase | H2O + crotonoyl-CoA(4-) <-> (S)-3-hydroxybutanoyl-CoA(4-) | intracellular | 4.2.1.-, 4.2.1.116, 4.2.1.17, 4.2.1.55 | KTR9_0175 or KTR9_0809 or KTR9_0830 or KTR9_1186 or KTR9_1444 or KTR9_1448 or KTR9_2355 or KTR9_2617 or KTR9_2789 or KTR9_3312 or KTR9_3893 or KTR9_3913 or KTR9_4097 or KTR9_4098 or KTR9_4352 or KTR9_4411 | -
(S)-3-Hydroxybutanoyl-CoA:NAD+ oxidoreductase | H(+) + NADH(2-) + acetoacetyl-CoA(4-) <-> (S)-3-hydroxybutanoyl-CoA(4-) + NAD(+) | intracellular | 1.1.1.157, 1.1.1.211, 1.1.1.35 | KTR9_4411 or KTR9_0649 or KTR9_0783 or KTR9_4001 | -
(S)-3-Hydroxybutanoyl-CoA 3-epimerase | (R)-3-hydroxybutanoyl-CoA(4-) <-> (S)-3-hydroxybutanoyl-CoA(4-) | intracellular | 5.1.2.3 | KTR9_4411 | -
(S)-3-Hydroxybutanoyl-CoA:NADP+ oxidoreductase | H(+) + acetoacetyl-CoA(4-) + NADPH <-> (S)-3-hydroxybutanoyl-CoA(4-) + NADP(+) | intracellular | 1.1.1.157, 1.1.1.35 | KTR9_0649 or KTR9_0783 or KTR9_4001 or KTR9_4411 | -
Succinate-semialdehyde:NADP+ oxidoreductase | 2 H(+) + succinate(2-) + NADPH <-> 4-oxobutanoate + H2O + NADP(+) | intracellular | 1.2.1.16, 1.2.1.79 | KTR9_0123 or KTR9_0923 or KTR9_2544 or KTR9_2588 or KTR9_4007 | -
Succinate-semialdehyde:NAD+ oxidoreductase | 2 H(+) + NADH(2-) + succinate(2-) <-> 4-oxobutanoate + H2O + NAD(+) | intracellular | 1.2.1.16, 1.2.1.24 | KTR9_0123 or KTR9_0923 or KTR9_2544 or KTR9_2588 or KTR9_4007 | -
butanal:NAD+ oxidoreductase (CoA-acylating) | H(+) + NADH(2-) + butanoyl-CoA <-> butanal + CoA + NAD(+) | intracellular | 1.2.1.10, 1.2.1.57 | KTR9_0811 | -
Butanoyl-CoA:(acceptor) 2,3-oxidoreductase | H(+) + NADH(2-) + crotonoyl-CoA(4-) <-> butanoyl-CoA + NAD(+) | intracellular | 1.3.1.44, 1.3.8.1, 1.3.99.2 | KTR9_0919 | -
Butanoyl-CoA:oxygen 2-oxidoreductase | H(+) + crotonoyl-CoA(4-) + FADH2 <-> H(+) + butanoyl-CoA + FAD | intracellular | 1.3.3.6, 1.3.8.1, 1.3.8.7, 1.3.99.-, 1.3.99.2, 1.3.99.3 | KTR9_0919 | -
4-aminobutanoate:2-oxoglutarate aminotransferase | 4-oxobutanoate + L-glutamate <-> 4-aminobutanoate + 2-oxoglutarate | intracellular | 2.6.1.19 | KTR9_4005 | -
L-glutamate 1-carboxy-lyase (4-aminobutanoate-forming) | H(+) + L-glutamate <-> CO(2) + 4-aminobutanoate | intracellular | 4.1.1.15, 4.1.1.19 | KTR9_0340 | -
4-aminobutyrate transaminase (pyruvate dependent) | 4-oxobutanoate + L-alanine zwitterion <-> 4-aminobutanoate + pyruvate | intracellular | 2.6.1.-, 2.6.1.96 | KTR9_4005 | -
pyruvate:pyruvate acetaldehydetransferase (decarboxylating) | H(+) + 2 pyruvate <-> CO(2) + 2-acetyllactate | intracellular | 2.2.1.6, 4.1.3.18 | KTR9_2315 or KTR9_3268 or KTR9_3269 or KTR9_3968 | -
pyruvate:ferredoxin 2-oxidoreductase (CoA-acetylating) | H(+) + CO(2) + reduced ferredoxin + acetyl-CoA(4-) <-> CoA + oxidized ferredoxin + pyruvate | intracellular | 1.2.7.-, 1.2.7.1 | KTR9_0639 or KTR9_1724 or KTR9_3112 or KTR9_4381 | -
Acetyl-CoA:formate C-acetyltransferase | CoA + pyruvate <-> acetyl-CoA(4-) + formate | intracellular | 1.97.1.4, 2.3.1.54 | KTR9_0639 or KTR9_1724 or KTR9_3112 or KTR9_4381 | -
Acetyl-CoA:acetyl-CoA C-acetyltransferase | CoA + acetoacetyl-CoA(4-) <-> 2 acetyl-CoA(4-) | intracellular | 2.3.1.16, 2.3.1.9 | KTR9_0566 or KTR9_1441 or KTR9_1543 or KTR9_1591 or KTR9_1885 or KTR9_2811 or KTR9_2852 or KTR9_3400 or KTR9_3898 or KTR9_3903 or KTR9_3922 or KTR9_4095 or KTR9_4297 or KTR9_4356 or KTR9_4412 | -
(S)-3-hydroxy-3-methylglutaryl-CoA acetoacetate-lyase (acetyl-CoA-forming) | acetoacetate + acetyl-CoA(4-) <-> (3S)-3-hydroxy-3-methylglutaryl-CoA(5-) | intracellular | 4.1.3.4 | KTR9_2735 | -
R04254 | CoA + poly(3-hydroxybutyrate) <-> (R)-3-hydroxybutanoyl-CoA(4-) | intracellular | 2.3.1.- | KTR9_4566 | -
succinyl-CoA:acetoacetate CoA-transferase | acetoacetate + succinyl-CoA(5-) <-> acetoacetyl-CoA(4-) + succinate(2-) | intracellular | 2.8.3.5 | KTR9_4092 or KTR9_4093 | -
Acetoacetate:CoA ligase (AMP-forming) | diphosphate(3-) + acetoacetyl-CoA(4-) + AMP <-> CoA + acetoacetate + ATP | intracellular | 6.2.1.16 | KTR9_1277 | -
Succinate:ubiquinone oxidoreductase | succinate(2-) + Ubiquinone <-> Ubiquinol + fumarate(2-) | intracellular | 1.3.5.1 | KTR9_1707 or KTR9_1708 or KTR9_1709 or KTR9_1710 or KTR9_2890 or KTR9_2891 | -
Maleate cis-trans-isomerase | fumarate(2-) <-> maleate(2-) | intracellular | 5.2.1.1 | KTR9_4024 | -

Genes: KTR9_4411, KTR9_0649, KTR9_0783, KTR9_4001, KTR9_0175, KTR9_0809, KTR9_0830, KTR9_1186, KTR9_1444, KTR9_1448, KTR9_2355, KTR9_2617, KTR9_2789, KTR9_3312, KTR9_3893, KTR9_3913, KTR9_4097, KTR9_4098, KTR9_4352, KTR9_0919, KTR9_0566, KTR9_1441, KTR9_1543, KTR9_1591, KTR9_1885, KTR9_2811, KTR9_2852, KTR9_3400, KTR9_3898, KTR9_3903, KTR9_3922, KTR9_4095, KTR9_4297, KTR9_4356, KTR9_4412, KTR9_2735, KTR9_4092, KTR9_4093, KTR9_0123, KTR9_0923, KTR9_2544, KTR9_2588, KTR9_4007, KTR9_4005, KTR9_0340, KTR9_2315, KTR9_3268, KTR9_3269, KTR9_3968, KTR9_1277, KTR9_4566, KTR9_0811, KTR9_4024, KTR9_0639, KTR9_1724, KTR9_3112, KTR9_4381, KTR9_1707, KTR9_1708, KTR9_1709, KTR9_1710, KTR9_2890, KTR9_2891